# Cyanoamino acid metabolism - Streptococcus suivaginalis
KEGG pathway ssuv00460
Organism: Streptococcus suivaginalis (Prokaryotes > Bacteria > Bacilli > Streptococcus)
The steps and any description are KEGG's general ones. This genome's genes are matched to them by orthology.
Only part of this genome's gene assignments is listed here.
Class: Metabolism > Metabolism of other amino acids

[Reactions]
  L-Aspartate => L-Asparagine. ATP + L-Aspartate + Ammonia <=> AMP + Diphosphate + L-Asparagine (R00483, EC 6.3.1.1). Catalysed by aspartate--ammonia ligase: asnA (PXH68_02275).
